# Fructose and mannose metabolism - Luteolibacter luteus
KEGG pathway luo00051
Organism: Luteolibacter luteus (Prokaryotes > Bacteria > Verrucomicrobiota > Luteolibacter)
Derived from the reference map by orthology, which does not show that the pathway is active here.
Class: Metabolism > Carbohydrate metabolism

GDP-L-Fuc biosynthesis, GDP-Man => GDP-L-Fuc (module M01016, complete in this genome):
1. GDP-mannose => GDP-4-dehydro-6-deoxy-D-mannose. GDP-mannose <=> GDP-4-dehydro-6-deoxy-D-mannose + H2O (R00888, EC 4.2.1.47). Catalysed by GDPmannose 4,6-dehydratase: gmd (HHL09_14540).
2. GDP-4-dehydro-6-deoxy-D-mannose => GDP-L-fucose. GDP-L-fucose + NADP+ <=> GDP-4-dehydro-6-deoxy-D-mannose + NADPH + H+ (R05692, EC 1.1.1.271). Catalysed by GDP-L-fucose synthase: HHL09_14530.

GDP-Man biosynthesis, Fru-6P => GDP-Man (module M01000, partly present):
1. D-Fructose 6-phosphate <=> D-Mannose 6-phosphate. D-Mannose 6-phosphate <=> D-Fructose 6-phosphate (R00772, EC 5.3.1.8). Catalysed by mannose-6-phosphate isomerase: HHL09_15735.
2. D-Mannose 6-phosphate <=> D-Mannose 1-phosphate. Reaction R01818. No gene is listed for this step.
3. D-Mannose 1-phosphate => GDP-mannose. GTP + D-Mannose 1-phosphate <=> Diphosphate + GDP-mannose (R00885, EC 2.7.7.13). Catalysed by mannose-1-phosphate guanylyltransferase: HHL09_14870; mannose-1-phosphate guanylyltransferase: HHL09_11885.

Further reactions:
- D-Fructose => D-Fructose 6-phosphate. ATP + D-Fructose <=> ADP + D-Fructose 6-phosphate (R00760, EC 2.7.1.4). Catalysed by fructokinase: HHL09_05495, HHL09_15240.
- D-Fructose 6-phosphate => D-Fructose 1,6-bisphosphate. ATP + D-Fructose 6-phosphate <=> ADP + D-Fructose 1,6-bisphosphate (R00756, EC 2.7.1.11). Catalysed by 6-phosphofructokinase 1: HHL09_07835, HHL09_15060; ATP-dependent phosphofructokinase / diphosphate-dependent phosphofructokinase: HHL09_25535.
- D-Fructose 1,6-bisphosphate => D-Fructose 6-phosphate. D-Fructose 1,6-bisphosphate + H2O <=> D-Fructose 6-phosphate + Orthophosphate (R00762, EC 3.1.3.11). Catalysed by fructose-1,6-bisphosphatase II: glpX (HHL09_24150).
- D-Fructose 6-phosphate <=> D-Fructose 1,6-bisphosphate. Diphosphate + D-Fructose 6-phosphate <=> Orthophosphate + D-Fructose 1,6-bisphosphate (R00764, EC 2.7.1.90). Catalysed by ATP-dependent phosphofructokinase / diphosphate-dependent phosphofructokinase: HHL09_25535.
- D-Fructose 1,6-bisphosphate <=> D-Glyceraldehyde 3-phosphate. D-Fructose 1,6-bisphosphate <=> Glycerone phosphate + D-Glyceraldehyde 3-phosphate (R01068, EC 4.1.2.13). Catalysed by fructose-bisphosphate aldolase, class II: fbaA (HHL09_13840).
- D-Glyceraldehyde 3-phosphate <=> Glycerone phosphate (R01015, EC 5.3.1.1). Catalysed by triosephosphate isomerase (TIM): HHL09_18200.
- D-Fructose 1-phosphate <=> Glycerone phosphate + D-Glyceraldehyde (R02568, EC 4.1.2.13). Catalysed by fructose-bisphosphate aldolase, class II: fbaA.
- D-Fructose => D-Fructose 1-phosphate. Protein N(pi)-phospho-L-histidine + D-Fructose <=> Protein histidine + D-Fructose 1-phosphate (R03232, EC 2.7.1.202). Catalysed by fructose PTS system EIIA component: HHL09_10370.
- Fructan => D-Fructose. Fructan(n+1) + H2O <=> D-Fructose + Fructan(n) (R00879, EC 3.2.1.80). Catalysed by fructan beta-fructosidase: HHL09_01480, HHL09_04815, HHL09_21475.
- L-Rhamnose <=> L-Rhamnulose (R02437, EC 5.3.1.14). Catalysed by L-rhamnose isomerase / sugar isomerase: HHL09_11440.
- L-Rhamnulose => L-Rhamnulose 1-phosphate. ATP + L-Rhamnulose <=> ADP + L-Rhamnulose 1-phosphate (R03014, EC 2.7.1.5). Catalysed by rhamnulokinase: HHL09_24155.
- 2,4-Diketo-3-deoxy-L-fuconate => (S)-Lactate. 2,4-Diketo-3-deoxy-L-fuconate + H2O <=> (S)-Lactate + Pyruvate (R10691, EC 3.7.1.26). Catalysed by 2,4-didehydro-3-deoxy-L-rhamnonate hydrolase: HHL09_01655.
- alpha-D-Glucose <=> D-Fructose (R00878, EC 5.3.1.5). Catalysed by xylose isomerase: HHL09_00635, xylA (HHL09_02905).
- L-Fucose <=> L-Fuculose (R03163, EC 5.3.1.25, 5.3.1.3). Catalysed by L-fucose/D-arabinose isomerase: HHL09_10545.
- D-Allose 6-phosphate <=> D-Allulose 6-phosphate (R09030, EC 5.3.1.6). Catalysed by ribose 5-phosphate isomerase B: rpiB (HHL09_15440).
- L-Fucose => L-Fucono-1,5-lactone. L-Fucose + NAD+ <=> L-Fucono-1,5-lactone + NADH + H+ (R08926, EC 1.1.1.122). Catalysed by D-threo-aldose 1-dehydrogenase: HHL09_10620.

Other genes on the map:
- HHL09_18195: phosphoglycerate kinase [K00927; EC 2.7.2.3]

Modules complete in this genome:
- GDP-L-Fuc biosynthesis, GDP-Man => GDP-L-Fuc (M01016)
